Organism: Zea mays
Source: MapMan bin assignment (PLAZA 5.0)

Genes assigned to this bin (2):
- LOC100285503 (lil3 protein)
- LOC103654948 (light-harvesting complex-like protein 3 isotype 2, chloroplastic)

MapMan bin: Photosynthesis > photophosphorylation > photosystem II > assembly > LHCII-stabilizing factor  (SEP3)
Identifier: 1.1.1.3.23
Parent bin: Photosynthesis > photophosphorylation > photosystem II > assembly
